Phosphatidylcholine biosynthesis in Cryptotermes secundus

Class: Phospholipid metabolism. Proteins placed by automatic annotation (unreviewed entries).

Other members. Genes: Pcyt1b_4 (B7P43_G15650, A0A2J7PDU6)
